ecMitoYeast (mitoYeast-GEM): Reactions with no subsystem (part 12 of 33)
Organism: Saccharomyces cerevisiae S288C
4698 reactions and 1182 genes.

reaction | equation | compartment | EC | gene rule | PMID
ATP transport, cytoplasm-cell envelope | ATP [cytoplasm] → ATP [cell envelope] | several | - | - | -
ADP transport, cytoplasm-cell envelope | ADP [cytoplasm] → ADP [cell envelope] | several | - | - | -
H+ transport, cytoplasm-cell envelope | H+ [cytoplasm] → H+ [cell envelope] | several | - | - | -
H2O transport, cytoplasm-cell envelope | H2O [cytoplasm] → H2O [cell envelope] | several | - | AQY2 [YLL052C] or YLL053C or AQY1 [YPR192W] | -
phosphate transport, cytoplasm-cell envelope | phosphate [cytoplasm] → phosphate [cell envelope] | several | - | PHO87 [YCR037C] or PHO90 [YJL198W] or PHO84 [YML123C] | -
H2O transport, cytoplasm-vacuolar membrane | H2O [cytoplasm] → H2O [vacuolar membrane] | several | - | - | -
phosphate transport, cytoplasm-vacuolar membrane | phosphate [cytoplasm] → phosphate [vacuolar membrane] | several | - | PHO91 [YNR013C] | -
H+ transport, cytoplasm-vacuolar membrane | H+ [cytoplasm] → H+ [vacuolar membrane] | several | - | - | -
ATP transport, cytoplasm-vacuolar membrane | ATP [cytoplasm] → ATP [vacuolar membrane] | several | - | - | -
ADP transport, cytoplasm-vacuolar membrane | ADP [cytoplasm] → ADP [vacuolar membrane] | several | - | - | -
carbon dioxide transport, cytoplasm-vacuolar membrane | carbon dioxide [cytoplasm] → carbon dioxide [vacuolar membrane] | several | - | - | -
H2O transport, cytoplasm-Golgi membrane | H2O [cytoplasm] → H2O [Golgi membrane] | several | - | - | -
phosphate transport, cytoplasm-Golgi membrane | phosphate [cytoplasm] → phosphate [Golgi membrane] | several | - | - | -
H+ transport, cytoplasm-Golgi membrane | H+ [cytoplasm] → H+ [Golgi membrane] | several | - | - | -
carbon dioxide transport, cytoplasm-Golgi membrane | carbon dioxide [cytoplasm] → carbon dioxide [Golgi membrane] | several | - | - | -
ATP transport, cytoplasm-Golgi membrane | ATP [cytoplasm] → ATP [Golgi membrane] | several | - | - | -
ADP transport, cytoplasm-Golgi membrane | ADP [cytoplasm] → ADP [Golgi membrane] | several | - | - | -
H2O transport, cytoplasm-mitochondrial membrane | H2O [cytoplasm] → H2O [mitochondrial membrane] | several | - | - | -
carbon dioxide transport, cytoplasm-mitochondrial membrane | carbon dioxide [cytoplasm] → carbon dioxide [mitochondrial membrane] | several | - | - | -
coenzyme A transport, mitochondrial membrane-cytoplasm | coenzyme A [mitochondrial membrane] → coenzyme A [cytoplasm] | several | - | LEU5 [YHR002W] | -
phosphate transport, ER-ER membrane | phosphate [endoplasmic reticulum] → phosphate [endoplasmic reticulum membrane] | several | - | - | -
H+ transport, mitochondrion-mitochondrial membrane | H+ [mitochondrion] → H+ [mitochondrial membrane] | several | - | - | -
CMP transport, mitochondrion-mitochondrial membrane | CMP [mitochondrion] → CMP [mitochondrial membrane] | several | - | RIM2 [YBR192W] | -
phosphate transport, mitochondrion-mitochondrial membrane | phosphate [mitochondrion] → phosphate [mitochondrial membrane] | several | - | PIC2 [YER053C] or MIR1 [YJR077C] or DIC1 [YLR348C] | -
diphosphate transport, mitochondrion-mitochondrial membrane | diphosphate [mitochondrion] → diphosphate [mitochondrial membrane] | several | - | - | -
non-growth associated maintenance reaction | ATP + H2O → ADP + H+ + phosphate | cytoplasm | - | - | -
phytosphingosine [endoplasmic reticulum] SLIME rxn | phytosphingosine [endoplasmic reticulum] → 0.317513 long-chain base backbone [endoplasmic reticulum] + 0.284483 C18:0 chain [cytoplasm] | several | - | - | -
long-chain base transport | long-chain base backbone [endoplasmic reticulum] → long-chain base backbone [cytoplasm] | several | - | - | -
phytosphingosine 1-phosphate [endoplasmic reticulum] SLIME rxn | phytosphingosine 1-phosphate [endoplasmic reticulum] → 0.397493 long-chain base phosphate backbone [endoplasmic reticulum] + 0.284483 C18:0 chain [cytoplasm] | several | - | - | -
long-chain base phosphate transport | long-chain base phosphate backbone [endoplasmic reticulum] → long-chain base phosphate backbone [cytoplasm] | several | - | - | -
sphinganine [endoplasmic reticulum] SLIME rxn | sphinganine [endoplasmic reticulum] → 0.302521 long-chain base backbone [endoplasmic reticulum] + 0.284483 C18:0 chain [cytoplasm] | several | - | - | -
sphinganine 1-phosphate [endoplasmic reticulum] SLIME rxn | sphinganine 1-phosphate [endoplasmic reticulum] → 0.380485 long-chain base phosphate backbone [endoplasmic reticulum] + 0.284483 C18:0 chain [cytoplasm] | several | - | - | -
phosphatidylglycerol (1-16:0, 2-16:1) [mitochondrial membrane] SLIME rxn | phosphatidylglycerol (1-16:0, 2-16:1) [mitochondrial membrane] → 0.720965 phosphatidylglycerol backbone [mitochondrial membrane] + 0.256429 C16:0 chain [cytoplasm] + 0.254413 C16:1 chain [cytoplasm] | several | - | - | -
phosphatidylglycerol transport | phosphatidylglycerol backbone [mitochondrial membrane] → phosphatidylglycerol backbone [cytoplasm] | several | - | - | -
phosphatidylglycerol (1-16:1, 2-16:1) [mitochondrial membrane] SLIME rxn | phosphatidylglycerol (1-16:1, 2-16:1) [mitochondrial membrane] → 0.71895 phosphatidylglycerol backbone [mitochondrial membrane] + 0.508826 C16:1 chain [cytoplasm] | several | - | - | -
phosphatidylglycerol (1-18:0, 2-16:1) [mitochondrial membrane] SLIME rxn | phosphatidylglycerol (1-18:0, 2-16:1) [mitochondrial membrane] → 0.749019 phosphatidylglycerol backbone [mitochondrial membrane] + 0.254413 C16:1 chain [cytoplasm] + 0.284483 C18:0 chain [cytoplasm] | several | - | - | -
phosphatidylglycerol (1-18:1, 2-16:1) [mitochondrial membrane] SLIME rxn | phosphatidylglycerol (1-18:1, 2-16:1) [mitochondrial membrane] → 0.747003 phosphatidylglycerol backbone [mitochondrial membrane] + 0.254413 C16:1 chain [cytoplasm] + 0.282467 C18:1 chain [cytoplasm] | several | - | - | -
phosphatidylglycerol (1-16:0, 2-18:1) [mitochondrial membrane] SLIME rxn | phosphatidylglycerol (1-16:0, 2-18:1) [mitochondrial membrane] → 0.749019 phosphatidylglycerol backbone [mitochondrial membrane] + 0.256429 C16:0 chain [cytoplasm] + 0.282467 C18:1 chain [cytoplasm] | several | - | - | -
phosphatidylglycerol (1-16:1, 2-18:1) [mitochondrial membrane] SLIME rxn | phosphatidylglycerol (1-16:1, 2-18:1) [mitochondrial membrane] → 0.747003 phosphatidylglycerol backbone [mitochondrial membrane] + 0.254413 C16:1 chain [cytoplasm] + 0.282467 C18:1 chain [cytoplasm] | several | - | - | -
cardiolipin (1-16:0, 2-16:1, 3-16:0, 4-16:1) [mitochondrial membrane] SLIME rxn | cardiolipin (1-16:0, 2-16:1, 3-16:0, 4-16:1) [mitochondrial membrane] → 1.35185 cardiolipin backbone [mitochondrial membrane] + 0.512858 C16:0 chain [cytoplasm] + 0.508826 C16:1 chain [cytoplasm] | several | - | - | -
cardiolipin transport | cardiolipin backbone [mitochondrial membrane] → cardiolipin backbone [cytoplasm] | several | - | - | -
cardiolipin (1-16:0, 2-16:1, 3-16:1, 4-16:1) [mitochondrial membrane] SLIME rxn | cardiolipin (1-16:0, 2-16:1, 3-16:1, 4-16:1) [mitochondrial membrane] → 1.34782 cardiolipin backbone [mitochondrial membrane] + 0.256429 C16:0 chain [cytoplasm] + 0.763239 C16:1 chain [cytoplasm] | several | - | - | -
cardiolipin (1-16:0, 2-16:1, 3-18:0, 4-16:1) [mitochondrial membrane] SLIME rxn | cardiolipin (1-16:0, 2-16:1, 3-18:0, 4-16:1) [mitochondrial membrane] → 1.37991 cardiolipin backbone [mitochondrial membrane] + 0.256429 C16:0 chain [cytoplasm] + 0.508826 C16:1 chain [cytoplasm] + 0.284483 C18:0 chain [cytoplasm] | several | - | - | -
cardiolipin (1-16:0, 2-16:1, 3-18:1, 4-16:1) [mitochondrial membrane] SLIME rxn | cardiolipin (1-16:0, 2-16:1, 3-18:1, 4-16:1) [mitochondrial membrane] → 1.37587 cardiolipin backbone [mitochondrial membrane] + 0.256429 C16:0 chain [cytoplasm] + 0.508826 C16:1 chain [cytoplasm] + 0.282467 C18:1 chain [cytoplasm] | several | - | - | -
cardiolipin (1-16:0, 2-16:1, 3-16:0, 4-18:1) [mitochondrial membrane] SLIME rxn | cardiolipin (1-16:0, 2-16:1, 3-16:0, 4-18:1) [mitochondrial membrane] → 1.37991 cardiolipin backbone [mitochondrial membrane] + 0.512858 C16:0 chain [cytoplasm] + 0.254413 C16:1 chain [cytoplasm] + 0.282467 C18:1 chain [cytoplasm] | several | - | - | -
cardiolipin (1-16:0, 2-16:1, 3-16:1, 4-18:1) [mitochondrial membrane] SLIME rxn | cardiolipin (1-16:0, 2-16:1, 3-16:1, 4-18:1) [mitochondrial membrane] → 1.37587 cardiolipin backbone [mitochondrial membrane] + 0.256429 C16:0 chain [cytoplasm] + 0.508826 C16:1 chain [cytoplasm] + 0.282467 C18:1 chain [cytoplasm] | several | - | - | -
cardiolipin (1-16:1, 2-16:1, 3-16:0, 4-16:1) [mitochondrial membrane] SLIME rxn | cardiolipin (1-16:1, 2-16:1, 3-16:0, 4-16:1) [mitochondrial membrane] → 1.34984 cardiolipin backbone [mitochondrial membrane] + 0.256429 C16:0 chain [cytoplasm] + 0.763239 C16:1 chain [cytoplasm] | several | - | - | -
cardiolipin (1-16:1, 2-16:1, 3-16:1, 4-16:1) [mitochondrial membrane] SLIME rxn | cardiolipin (1-16:1, 2-16:1, 3-16:1, 4-16:1) [mitochondrial membrane] → 1.3458 cardiolipin backbone [mitochondrial membrane] + 1.01765 C16:1 chain [cytoplasm] | several | - | - | -
cardiolipin (1-16:1, 2-16:1, 3-18:0, 4-16:1) [mitochondrial membrane] SLIME rxn | cardiolipin (1-16:1, 2-16:1, 3-18:0, 4-16:1) [mitochondrial membrane] → 1.37789 cardiolipin backbone [mitochondrial membrane] + 0.763239 C16:1 chain [cytoplasm] + 0.284483 C18:0 chain [cytoplasm] | several | - | - | -
cardiolipin (1-16:1, 2-16:1, 3-18:1, 4-16:1) [mitochondrial membrane] SLIME rxn | cardiolipin (1-16:1, 2-16:1, 3-18:1, 4-16:1) [mitochondrial membrane] → 1.37386 cardiolipin backbone [mitochondrial membrane] + 0.763239 C16:1 chain [cytoplasm] + 0.282467 C18:1 chain [cytoplasm] | several | - | - | -
cardiolipin (1-16:1, 2-16:1, 3-16:0, 4-18:1) [mitochondrial membrane] SLIME rxn | cardiolipin (1-16:1, 2-16:1, 3-16:0, 4-18:1) [mitochondrial membrane] → 1.37789 cardiolipin backbone [mitochondrial membrane] + 0.256429 C16:0 chain [cytoplasm] + 0.508826 C16:1 chain [cytoplasm] + 0.282467 C18:1 chain [cytoplasm] | several | - | - | -
cardiolipin (1-16:1, 2-16:1, 3-16:1, 4-18:1) [mitochondrial membrane] SLIME rxn | cardiolipin (1-16:1, 2-16:1, 3-16:1, 4-18:1) [mitochondrial membrane] → 1.37386 cardiolipin backbone [mitochondrial membrane] + 0.763239 C16:1 chain [cytoplasm] + 0.282467 C18:1 chain [cytoplasm] | several | - | - | -
cardiolipin (1-18:0, 2-16:1, 3-16:0, 4-16:1) [mitochondrial membrane] SLIME rxn | cardiolipin (1-18:0, 2-16:1, 3-16:0, 4-16:1) [mitochondrial membrane] → 1.37991 cardiolipin backbone [mitochondrial membrane] + 0.256429 C16:0 chain [cytoplasm] + 0.508826 C16:1 chain [cytoplasm] + 0.284483 C18:0 chain [cytoplasm] | several | - | - | -
cardiolipin (1-18:0, 2-16:1, 3-16:1, 4-16:1) [mitochondrial membrane] SLIME rxn | cardiolipin (1-18:0, 2-16:1, 3-16:1, 4-16:1) [mitochondrial membrane] → 1.37587 cardiolipin backbone [mitochondrial membrane] + 0.763239 C16:1 chain [cytoplasm] + 0.284483 C18:0 chain [cytoplasm] | several | - | - | -
cardiolipin (1-18:0, 2-16:1, 3-18:0, 4-16:1) [mitochondrial membrane] SLIME rxn | cardiolipin (1-18:0, 2-16:1, 3-18:0, 4-16:1) [mitochondrial membrane] → 1.40796 cardiolipin backbone [mitochondrial membrane] + 0.508826 C16:1 chain [cytoplasm] + 0.568965 C18:0 chain [cytoplasm] | several | - | - | -
cardiolipin (1-18:0, 2-16:1, 3-18:1, 4-16:1) [mitochondrial membrane] SLIME rxn | cardiolipin (1-18:0, 2-16:1, 3-18:1, 4-16:1) [mitochondrial membrane] → 1.40393 cardiolipin backbone [mitochondrial membrane] + 0.508826 C16:1 chain [cytoplasm] + 0.284483 C18:0 chain [cytoplasm] + 0.282467 C18:1 chain [cytoplasm] | several | - | - | -
cardiolipin (1-18:0, 2-16:1, 3-16:0, 4-18:1) [mitochondrial membrane] SLIME rxn | cardiolipin (1-18:0, 2-16:1, 3-16:0, 4-18:1) [mitochondrial membrane] → 1.40796 cardiolipin backbone [mitochondrial membrane] + 0.256429 C16:0 chain [cytoplasm] + 0.254413 C16:1 chain [cytoplasm] + 0.284483 C18:0 chain [cytoplasm] + 0.282467 C18:1 chain [cytoplasm] | several | - | - | -
cardiolipin (1-18:0, 2-16:1, 3-16:1, 4-18:1) [mitochondrial membrane] SLIME rxn | cardiolipin (1-18:0, 2-16:1, 3-16:1, 4-18:1) [mitochondrial membrane] → 1.40393 cardiolipin backbone [mitochondrial membrane] + 0.508826 C16:1 chain [cytoplasm] + 0.284483 C18:0 chain [cytoplasm] + 0.282467 C18:1 chain [cytoplasm] | several | - | - | -
cardiolipin (1-18:1, 2-16:1, 3-16:0, 4-16:1) [mitochondrial membrane] SLIME rxn | cardiolipin (1-18:1, 2-16:1, 3-16:0, 4-16:1) [mitochondrial membrane] → 1.37789 cardiolipin backbone [mitochondrial membrane] + 0.256429 C16:0 chain [cytoplasm] + 0.508826 C16:1 chain [cytoplasm] + 0.282467 C18:1 chain [cytoplasm] | several | - | - | -
cardiolipin (1-18:1, 2-16:1, 3-16:1, 4-16:1) [mitochondrial membrane] SLIME rxn | cardiolipin (1-18:1, 2-16:1, 3-16:1, 4-16:1) [mitochondrial membrane] → 1.37386 cardiolipin backbone [mitochondrial membrane] + 0.763239 C16:1 chain [cytoplasm] + 0.282467 C18:1 chain [cytoplasm] | several | - | - | -
cardiolipin (1-18:1, 2-16:1, 3-18:0, 4-16:1) [mitochondrial membrane] SLIME rxn | cardiolipin (1-18:1, 2-16:1, 3-18:0, 4-16:1) [mitochondrial membrane] → 1.40594 cardiolipin backbone [mitochondrial membrane] + 0.508826 C16:1 chain [cytoplasm] + 0.284483 C18:0 chain [cytoplasm] + 0.282467 C18:1 chain [cytoplasm] | several | - | - | -
cardiolipin (1-18:1, 2-16:1, 3-18:1, 4-16:1) [mitochondrial membrane] SLIME rxn | cardiolipin (1-18:1, 2-16:1, 3-18:1, 4-16:1) [mitochondrial membrane] → 1.40191 cardiolipin backbone [mitochondrial membrane] + 0.508826 C16:1 chain [cytoplasm] + 0.564934 C18:1 chain [cytoplasm] | several | - | - | -
cardiolipin (1-18:1, 2-16:1, 3-16:0, 4-18:1) [mitochondrial membrane] SLIME rxn | cardiolipin (1-18:1, 2-16:1, 3-16:0, 4-18:1) [mitochondrial membrane] → 1.40594 cardiolipin backbone [mitochondrial membrane] + 0.256429 C16:0 chain [cytoplasm] + 0.254413 C16:1 chain [cytoplasm] + 0.564934 C18:1 chain [cytoplasm] | several | - | - | -
cardiolipin (1-18:1, 2-16:1, 3-16:1, 4-18:1) [mitochondrial membrane] SLIME rxn | cardiolipin (1-18:1, 2-16:1, 3-16:1, 4-18:1) [mitochondrial membrane] → 1.40191 cardiolipin backbone [mitochondrial membrane] + 0.508826 C16:1 chain [cytoplasm] + 0.564934 C18:1 chain [cytoplasm] | several | - | - | -
cardiolipin (1-16:0, 2-18:1, 3-16:0, 4-16:1) [mitochondrial membrane] SLIME rxn | cardiolipin (1-16:0, 2-18:1, 3-16:0, 4-16:1) [mitochondrial membrane] → 1.37991 cardiolipin backbone [mitochondrial membrane] + 0.512858 C16:0 chain [cytoplasm] + 0.254413 C16:1 chain [cytoplasm] + 0.282467 C18:1 chain [cytoplasm] | several | - | - | -
cardiolipin (1-16:0, 2-18:1, 3-16:1, 4-16:1) [mitochondrial membrane] SLIME rxn | cardiolipin (1-16:0, 2-18:1, 3-16:1, 4-16:1) [mitochondrial membrane] → 1.37587 cardiolipin backbone [mitochondrial membrane] + 0.256429 C16:0 chain [cytoplasm] + 0.508826 C16:1 chain [cytoplasm] + 0.282467 C18:1 chain [cytoplasm] | several | - | - | -
cardiolipin (1-16:0, 2-18:1, 3-18:0, 4-16:1) [mitochondrial membrane] SLIME rxn | cardiolipin (1-16:0, 2-18:1, 3-18:0, 4-16:1) [mitochondrial membrane] → 1.40796 cardiolipin backbone [mitochondrial membrane] + 0.256429 C16:0 chain [cytoplasm] + 0.254413 C16:1 chain [cytoplasm] + 0.284483 C18:0 chain [cytoplasm] + 0.282467 C18:1 chain [cytoplasm] | several | - | - | -
cardiolipin (1-16:0, 2-18:1, 3-18:1, 4-16:1) [mitochondrial membrane] SLIME rxn | cardiolipin (1-16:0, 2-18:1, 3-18:1, 4-16:1) [mitochondrial membrane] → 1.40393 cardiolipin backbone [mitochondrial membrane] + 0.256429 C16:0 chain [cytoplasm] + 0.254413 C16:1 chain [cytoplasm] + 0.564934 C18:1 chain [cytoplasm] | several | - | - | -
cardiolipin (1-16:0, 2-18:1, 3-16:0, 4-18:1) [mitochondrial membrane] SLIME rxn | cardiolipin (1-16:0, 2-18:1, 3-16:0, 4-18:1) [mitochondrial membrane] → 1.40796 cardiolipin backbone [mitochondrial membrane] + 0.512858 C16:0 chain [cytoplasm] + 0.564934 C18:1 chain [cytoplasm] | several | - | - | -
cardiolipin (1-16:0, 2-18:1, 3-16:1, 4-18:1) [mitochondrial membrane] SLIME rxn | cardiolipin (1-16:0, 2-18:1, 3-16:1, 4-18:1) [mitochondrial membrane] → 1.40393 cardiolipin backbone [mitochondrial membrane] + 0.256429 C16:0 chain [cytoplasm] + 0.254413 C16:1 chain [cytoplasm] + 0.564934 C18:1 chain [cytoplasm] | several | - | - | -
cardiolipin (1-16:1, 2-18:1, 3-16:0, 4-16:1) [mitochondrial membrane] SLIME rxn | cardiolipin (1-16:1, 2-18:1, 3-16:0, 4-16:1) [mitochondrial membrane] → 1.37789 cardiolipin backbone [mitochondrial membrane] + 0.256429 C16:0 chain [cytoplasm] + 0.508826 C16:1 chain [cytoplasm] + 0.282467 C18:1 chain [cytoplasm] | several | - | - | -
cardiolipin (1-16:1, 2-18:1, 3-16:1, 4-16:1) [mitochondrial membrane] SLIME rxn | cardiolipin (1-16:1, 2-18:1, 3-16:1, 4-16:1) [mitochondrial membrane] → 1.37386 cardiolipin backbone [mitochondrial membrane] + 0.763239 C16:1 chain [cytoplasm] + 0.282467 C18:1 chain [cytoplasm] | several | - | - | -
cardiolipin (1-16:1, 2-18:1, 3-18:0, 4-16:1) [mitochondrial membrane] SLIME rxn | cardiolipin (1-16:1, 2-18:1, 3-18:0, 4-16:1) [mitochondrial membrane] → 1.40594 cardiolipin backbone [mitochondrial membrane] + 0.508826 C16:1 chain [cytoplasm] + 0.284483 C18:0 chain [cytoplasm] + 0.282467 C18:1 chain [cytoplasm] | several | - | - | -
cardiolipin (1-16:1, 2-18:1, 3-18:1, 4-16:1) [mitochondrial membrane] SLIME rxn | cardiolipin (1-16:1, 2-18:1, 3-18:1, 4-16:1) [mitochondrial membrane] → 1.40191 cardiolipin backbone [mitochondrial membrane] + 0.508826 C16:1 chain [cytoplasm] + 0.564934 C18:1 chain [cytoplasm] | several | - | - | -
cardiolipin (1-16:1, 2-18:1, 3-16:0, 4-18:1) [mitochondrial membrane] SLIME rxn | cardiolipin (1-16:1, 2-18:1, 3-16:0, 4-18:1) [mitochondrial membrane] → 1.40594 cardiolipin backbone [mitochondrial membrane] + 0.256429 C16:0 chain [cytoplasm] + 0.254413 C16:1 chain [cytoplasm] + 0.564934 C18:1 chain [cytoplasm] | several | - | - | -
cardiolipin (1-16:1, 2-18:1, 3-16:1, 4-18:1) [mitochondrial membrane] SLIME rxn | cardiolipin (1-16:1, 2-18:1, 3-16:1, 4-18:1) [mitochondrial membrane] → 1.40191 cardiolipin backbone [mitochondrial membrane] + 0.508826 C16:1 chain [cytoplasm] + 0.564934 C18:1 chain [cytoplasm] | several | - | - | -
cardiolipin (1-18:1, 2-18:1, 3-16:0, 4-16:1) [mitochondrial membrane] SLIME rxn | cardiolipin (1-18:1, 2-18:1, 3-16:0, 4-16:1) [mitochondrial membrane] → 1.40594 cardiolipin backbone [mitochondrial membrane] + 0.256429 C16:0 chain [cytoplasm] + 0.254413 C16:1 chain [cytoplasm] + 0.564934 C18:1 chain [cytoplasm] | several | - | - | -
cardiolipin (1-18:1, 2-18:1, 3-16:1, 4-16:1) [mitochondrial membrane] SLIME rxn | cardiolipin (1-18:1, 2-18:1, 3-16:1, 4-16:1) [mitochondrial membrane] → 1.40191 cardiolipin backbone [mitochondrial membrane] + 0.508826 C16:1 chain [cytoplasm] + 0.564934 C18:1 chain [cytoplasm] | several | - | - | -
cardiolipin (1-18:1, 2-18:1, 3-18:0, 4-16:1) [mitochondrial membrane] SLIME rxn | cardiolipin (1-18:1, 2-18:1, 3-18:0, 4-16:1) [mitochondrial membrane] → 1.434 cardiolipin backbone [mitochondrial membrane] + 0.254413 C16:1 chain [cytoplasm] + 0.284483 C18:0 chain [cytoplasm] + 0.564934 C18:1 chain [cytoplasm] | several | - | - | -
cardiolipin (1-18:1, 2-18:1, 3-18:1, 4-16:1) [mitochondrial membrane] SLIME rxn | cardiolipin (1-18:1, 2-18:1, 3-18:1, 4-16:1) [mitochondrial membrane] → 1.42997 cardiolipin backbone [mitochondrial membrane] + 0.254413 C16:1 chain [cytoplasm] + 0.8474 C18:1 chain [cytoplasm] | several | - | - | -
cardiolipin (1-18:1, 2-18:1, 3-16:0, 4-18:1) [mitochondrial membrane] SLIME rxn | cardiolipin (1-18:1, 2-18:1, 3-16:0, 4-18:1) [mitochondrial membrane] → 1.434 cardiolipin backbone [mitochondrial membrane] + 0.256429 C16:0 chain [cytoplasm] + 0.8474 C18:1 chain [cytoplasm] | several | - | - | -
cardiolipin (1-18:1, 2-18:1, 3-16:1, 4-18:1) [mitochondrial membrane] SLIME rxn | cardiolipin (1-18:1, 2-18:1, 3-16:1, 4-18:1) [mitochondrial membrane] → 1.42997 cardiolipin backbone [mitochondrial membrane] + 0.254413 C16:1 chain [cytoplasm] + 0.8474 C18:1 chain [cytoplasm] | several | - | - | -
cardiolipin (1-16:0, 2-16:1, 3-18:1, 4-18:1) [mitochondrial membrane] SLIME rxn | cardiolipin (1-16:0, 2-16:1, 3-18:1, 4-18:1) [mitochondrial membrane] → 1.40393 cardiolipin backbone [mitochondrial membrane] + 0.256429 C16:0 chain [cytoplasm] + 0.254413 C16:1 chain [cytoplasm] + 0.564934 C18:1 chain [cytoplasm] | several | - | - | -
cardiolipin (1-16:1, 2-16:1, 3-18:1, 4-18:1) [mitochondrial membrane] SLIME rxn | cardiolipin (1-16:1, 2-16:1, 3-18:1, 4-18:1) [mitochondrial membrane] → 1.40191 cardiolipin backbone [mitochondrial membrane] + 0.508826 C16:1 chain [cytoplasm] + 0.564934 C18:1 chain [cytoplasm] | several | - | - | -
cardiolipin (1-18:0, 2-16:1, 3-18:1, 4-18:1) [mitochondrial membrane] SLIME rxn | cardiolipin (1-18:0, 2-16:1, 3-18:1, 4-18:1) [mitochondrial membrane] → 1.43198 cardiolipin backbone [mitochondrial membrane] + 0.254413 C16:1 chain [cytoplasm] + 0.284483 C18:0 chain [cytoplasm] + 0.564934 C18:1 chain [cytoplasm] | several | - | - | -
cardiolipin (1-18:1, 2-16:1, 3-18:1, 4-18:1) [mitochondrial membrane] SLIME rxn | cardiolipin (1-18:1, 2-16:1, 3-18:1, 4-18:1) [mitochondrial membrane] → 1.42997 cardiolipin backbone [mitochondrial membrane] + 0.254413 C16:1 chain [cytoplasm] + 0.8474 C18:1 chain [cytoplasm] | several | - | - | -
cardiolipin (1-16:0, 2-18:1, 3-18:1, 4-18:1) [mitochondrial membrane] SLIME rxn | cardiolipin (1-16:0, 2-18:1, 3-18:1, 4-18:1) [mitochondrial membrane] → 1.43198 cardiolipin backbone [mitochondrial membrane] + 0.256429 C16:0 chain [cytoplasm] + 0.8474 C18:1 chain [cytoplasm] | several | - | - | -
cardiolipin (1-16:1, 2-18:1, 3-18:1, 4-18:1) [mitochondrial membrane] SLIME rxn | cardiolipin (1-16:1, 2-18:1, 3-18:1, 4-18:1) [mitochondrial membrane] → 1.42997 cardiolipin backbone [mitochondrial membrane] + 0.254413 C16:1 chain [cytoplasm] + 0.8474 C18:1 chain [cytoplasm] | several | - | - | -
Maltodextrin glucosidase (maltotriose) | H2O + alpha-maltotriose → D-glucose + maltose | extracellular | 3.2.1.20 | - | -
alpha-glucosidase (reversible) | D-fructose + D-glucose → H2O + turanose | extracellular | 3.2.1.20 | - | -
alpha-glucosidase | H2O + turanose → D-fructose + D-glucose | extracellular | 3.2.1.20 | - | -
maltose transport | H+ [extracellular] + maltose [extracellular] → H+ [cytoplasm] + maltose [cytoplasm] | several | - | MAL31 [YBR298C] or MPH2 [YDL247W] or MAL11 [YGR289C] or MPH3 [YJR160C] | -
Pyrophosphate transport in via proton symport | 2 H+ [extracellular] + diphosphate [extracellular] → diphosphate [cytoplasm] + 2 H+ [cytoplasm] | several | - | - | -
AMP transport in/out via proton symport | H+ [extracellular] + AMP [extracellular] → AMP [cytoplasm] + H+ [cytoplasm] | several | - | - | -
CMP transport in/out via proton symport | H+ [extracellular] + CMP [extracellular] → CMP [cytoplasm] + H+ [cytoplasm] | several | - | - | -
Dihydroxy-acid dehydratase, mitochondrial | 3-methyl-2-oxobutanoate → 3-hydroxy-3-methyl-2-oxobutanoate | cytoplasm | - | - | -
Ketol-acid reductoisomerase, mitochondrial | NADPH + 2-acetyllactic acid → H+ + NADP(+) + 3-hydroxy-3-methyl-2-oxobutanoate | cytoplasm | - | - | -
a-galactosidase (stachyose) | H2O + stachyose → D-galactose + raffinose | cytoplasm | 3.2.1.22 | - | -
Probable metabolite transport protein YBR241C | D-galactose [cytoplasm] → D-galactose [vacuole] | several | - | VVS1 [YBR241C] or VPS73 [YGL104C] | -
Probable metabolite transport protein YBR241C (reversible) | D-galactose [vacuole] → D-galactose [cytoplasm] | several | - | VVS1 [YBR241C] or VPS73 [YGL104C] | -
phosphate transport | phosphate [cytoplasm] → phosphate [Golgi] | several | - | - | -
UDP transport | UDP [cytoplasm] → UDP [Golgi] | several | - | - | -
UDP transport | UDP [cytoplasm] → UDP [nucleus] | several | - | - | -
ATP transport | ATP [cytoplasm] + ADP [vacuole] → ADP [cytoplasm] + ATP [vacuole] | several | 2.7.4.6 | - | -
ATP transport | ATP [cytoplasm] + ADP [endoplasmic reticulum membrane] → ADP [cytoplasm] + ATP [endoplasmic reticulum membrane] | several | 2.7.4.6 | - | -
O2 diffusion | oxygen [cytoplasm] → oxygen [mitochondrial intermembrane space] | several | - | - | -
H+ diffusion | H+ [cytoplasm] → H+ [mitochondrial intermembrane space] | several | - | - | -
ubiquinol-6 transport | ubiquinol-6 [mitochondrion] → ubiquinol-6 [mitochondrial membrane] | several | - | - | -
hydrogen peroxide diffusion | hydrogen peroxide [cytoplasm] → hydrogen peroxide [mitochondrial intermembrane space] | several | - | - | -
hydrogen peroxide diffusion | hydrogen peroxide [mitochondrion] → hydrogen peroxide [mitochondrial intermembrane space] | several | - | - | -
NADPH passive transport | NADPH [cytoplasm] → NADPH [mitochondrial intermembrane space] | several | - | - | -
ammonia transport (reversible) | ammonium [cytoplasm] → ammonium [extracellular] | several | - | ATO3 [YDR384C] or MEP1 [YGR121C] or MEP2 [YNL142W] or MEP3 [YPR138C] | -
phosphate transport (reversible) | H+ [cytoplasm] + phosphate [cytoplasm] → H+ [extracellular] + phosphate [extracellular] | several | - | PHO89 [YBR296C] or PHO87 [YCR037C] or PHO90 [YJL198W] or PHO84 [YML123C] or PHO91 [YNR013C] | -
sodium proton antiporter (reversible) | H+ [cytoplasm] + sodium [extracellular] → H+ [extracellular] + sodium [cytoplasm] | several | - | NHX1 [YDR456W] or NHA1 [YLR138W] | -
water diffusion (reversible) | H2O [cytoplasm] → H2O [extracellular] | several | - | AQY2 [YLL052C] or AQY1 [YPR192W] | -
ADP transport (reversible) | ADP [nucleus] → ADP [cytoplasm] | several | - | - | -
ADP transport (reversible) | ADP [endoplasmic reticulum] → ADP [cytoplasm] | several | - | - | -
AMP transport (reversible) | AMP [cytoplasm] → AMP [nucleus] | several | - | - | -
ATP diffusion (reversible) | ATP [nucleus] → ATP [cytoplasm] | several | - | - | -
ATP transport (reversible) | ATP [endoplasmic reticulum] → ATP [cytoplasm] | several | - | - | -
CO2 transport (reversible) | carbon dioxide [endoplasmic reticulum] → carbon dioxide [cytoplasm] | several | - | - | -
CO2 transport (reversible) | carbon dioxide [cytoplasm] → carbon dioxide [nucleus] | several | - | - | -
CO2 transport (reversible) | carbon dioxide [peroxisome] → carbon dioxide [cytoplasm] | several | - | - | -
CO2 transport (reversible) | carbon dioxide [mitochondrion] → carbon dioxide [cytoplasm] | several | - | - | -
CO2 transport (reversible) | carbon dioxide [extracellular] → carbon dioxide [cytoplasm] | several | - | - | -
coenzyme A transport (reversible) | coenzyme A [endoplasmic reticulum] → coenzyme A [cytoplasm] | several | - | - | -
coenzyme A transport (reversible) | coenzyme A [nucleus] → coenzyme A [cytoplasm] | several | - | - | -
coenzyme A transport (reversible) | coenzyme A [cytoplasm] → coenzyme A [peroxisome] | several | - | - | -
diphosphate transport (reversible) | diphosphate [peroxisome] → diphosphate [cytoplasm] | several | - | - | -
GDP transport (reversible) | GDP [cytoplasm] → GDP [Golgi] | several | - | - | -
GDP transport (reversible) | GDP [nucleus] → GDP [cytoplasm] | several | - | - | -
H+ diffusion (reversible) | H+ [endoplasmic reticulum] → H+ [cytoplasm] | several | - | - | -
H+ diffusion (reversible) | H+ [Golgi] → H+ [cytoplasm] | several | - | - | -
H+ diffusion (reversible) | H+ [lipid particle] → H+ [cytoplasm] | several | - | - | -
H+ diffusion (reversible) | H+ [nucleus] → H+ [cytoplasm] | several | - | - | -
H+ diffusion (reversible) | H+ [peroxisome] → H+ [cytoplasm] | several | - | - | -
H+ diffusion (reversible) | H+ [vacuole] → H+ [cytoplasm] | several | - | - | -
hydrogen peroxide transport (reversible) | hydrogen peroxide [nucleus] → hydrogen peroxide [cytoplasm] | several | - | - | -
NADPH transport (reversible) | NADPH [endoplasmic reticulum] → NADPH [cytoplasm] | several | - | - | -
O2 transport (reversible) | oxygen [endoplasmic reticulum] → oxygen [cytoplasm] | several | - | - | -
O2 transport (reversible) | oxygen [mitochondrion] → oxygen [cytoplasm] | several | - | - | -
O2 transport (reversible) | oxygen [cytoplasm] → oxygen [extracellular] | several | - | - | -
O2 transport (reversible) | oxygen [peroxisome] → oxygen [cytoplasm] | several | - | - | -
phosphate transport (reversible) | phosphate [vacuole] → phosphate [cytoplasm] | several | - | PHO91 [YNR013C] | -
pyrophosphate transport (reversible) | diphosphate [mitochondrion] → diphosphate [cytoplasm] | several | - | - | -
water diffusion (reversible) | H2O [endoplasmic reticulum] → H2O [cytoplasm] | several | - | AQY2 [YLL052C] or AQY1 [YPR192W] | -
water diffusion (reversible) | H2O [Golgi] → H2O [cytoplasm] | several | - | - | -
water diffusion (reversible) | H2O [mitochondrion] → H2O [cytoplasm] | several | - | - | -
water diffusion (reversible) | H2O [nucleus] → H2O [cytoplasm] | several | - | - | -
water diffusion (reversible) | H2O [peroxisome] → H2O [cytoplasm] | several | - | - | -
water diffusion (reversible) | H2O [vacuole] → H2O [cytoplasm] | several | - | - | -
coenzyme A: cytoplasm to LP (reversible) | coenzyme A [lipid particle] → coenzyme A [cytoplasm] | several | - | - | -
H+ transport, cytoplasm-ER membrane (reversible) | H+ [endoplasmic reticulum membrane] → H+ [cytoplasm] | several | - | - | -
H2O transport, cytoplasm-ER membrane (reversible) | H2O [endoplasmic reticulum membrane] → H2O [cytoplasm] | several | - | AQY2 [YLL052C] or AQY1 [YPR192W] | -
CO2 transport, cytoplasm-ER membrane (reversible) | carbon dioxide [endoplasmic reticulum membrane] → carbon dioxide [cytoplasm] | several | - | - | -
coenzyme A transport, cytoplasm-ER membrane (reversible) | coenzyme A [endoplasmic reticulum membrane] → coenzyme A [cytoplasm] | several | - | - | -
NADPH transport, cytoplasm-ER membrane (reversible) | NADPH [endoplasmic reticulum membrane] → NADPH [cytoplasm] | several | - | - | -
O2 transport, cytoplasm-ER membrane (reversible) | oxygen [endoplasmic reticulum membrane] → oxygen [cytoplasm] | several | - | - | -
NADH transport, cytoplasm-ER membrane (reversible) | NADH [endoplasmic reticulum membrane] → NADH [cytoplasm] | several | - | - | -
NAD transport, cytoplasm-ER membrane (reversible) | NAD [endoplasmic reticulum membrane] → NAD [cytoplasm] | several | - | - | -
diphosphate transport, cytoplasm-ER membrane (reversible) | diphosphate [endoplasmic reticulum membrane] → diphosphate [cytoplasm] | several | - | - | -
phosphate transport, cytoplasm-ER membrane (reversible) | phosphate [endoplasmic reticulum membrane] → phosphate [cytoplasm] | several | - | - | -
CMP transport, cytoplasm-ER membrane (reversible) | CMP [endoplasmic reticulum membrane] → CMP [cytoplasm] | several | - | - | -
ATP transport, cytoplasm-ER membrane (reversible) | ATP [endoplasmic reticulum membrane] → ATP [cytoplasm] | several | - | - | -
AMP transport, cytoplasm-ER membrane (reversible) | AMP [endoplasmic reticulum membrane] → AMP [cytoplasm] | several | - | - | -
NADPH transport, cytoplasm-lipid particle (reversible) | NADPH [lipid particle] → NADPH [cytoplasm] | several | - | - | -
ATP transport, cytoplasm-lipid particle (reversible) | ATP [lipid particle] → ATP [cytoplasm] | several | - | - | -
AMP transport, cytoplasm-lipid particle (reversible) | AMP [lipid particle] → AMP [cytoplasm] | several | - | - | -
diphosphate transport, cytoplasm-lipid particle (reversible) | diphosphate [lipid particle] → diphosphate [cytoplasm] | several | - | - | -
H2O transport, cytoplasm-lipid particle (reversible) | H2O [lipid particle] → H2O [cytoplasm] | several | - | - | -
ATP transport, cytoplasm-cell envelope (reversible) | ATP [cell envelope] → ATP [cytoplasm] | several | - | - | -
ADP transport, cytoplasm-cell envelope (reversible) | ADP [cell envelope] → ADP [cytoplasm] | several | - | - | -
H+ transport, cytoplasm-cell envelope (reversible) | H+ [cell envelope] → H+ [cytoplasm] | several | - | - | -
H2O transport, cytoplasm-cell envelope (reversible) | H2O [cell envelope] → H2O [cytoplasm] | several | - | AQY2 [YLL052C] or YLL053C or AQY1 [YPR192W] | -
phosphate transport, cytoplasm-cell envelope (reversible) | phosphate [cell envelope] → phosphate [cytoplasm] | several | - | PHO87 [YCR037C] or PHO90 [YJL198W] or PHO84 [YML123C] | -
H2O transport, cytoplasm-vacuolar membrane (reversible) | H2O [vacuolar membrane] → H2O [cytoplasm] | several | - | - | -
phosphate transport, cytoplasm-vacuolar membrane (reversible) | phosphate [vacuolar membrane] → phosphate [cytoplasm] | several | - | PHO91 [YNR013C] | -
H+ transport, cytoplasm-vacuolar membrane (reversible) | H+ [vacuolar membrane] → H+ [cytoplasm] | several | - | - | -
ATP transport, cytoplasm-vacuolar membrane (reversible) | ATP [vacuolar membrane] → ATP [cytoplasm] | several | - | - | -
ADP transport, cytoplasm-vacuolar membrane (reversible) | ADP [vacuolar membrane] → ADP [cytoplasm] | several | - | - | -
carbon dioxide transport, cytoplasm-vacuolar membrane (reversible) | carbon dioxide [vacuolar membrane] → carbon dioxide [cytoplasm] | several | - | - | -
H2O transport, cytoplasm-Golgi membrane (reversible) | H2O [Golgi membrane] → H2O [cytoplasm] | several | - | - | -
phosphate transport, cytoplasm-Golgi membrane (reversible) | phosphate [Golgi membrane] → phosphate [cytoplasm] | several | - | - | -
H+ transport, cytoplasm-Golgi membrane (reversible) | H+ [Golgi membrane] → H+ [cytoplasm] | several | - | - | -
carbon dioxide transport, cytoplasm-Golgi membrane (reversible) | carbon dioxide [Golgi membrane] → carbon dioxide [cytoplasm] | several | - | - | -
ATP transport, cytoplasm-Golgi membrane (reversible) | ATP [Golgi membrane] → ATP [cytoplasm] | several | - | - | -
ADP transport, cytoplasm-Golgi membrane (reversible) | ADP [Golgi membrane] → ADP [cytoplasm] | several | - | - | -
H2O transport, cytoplasm-mitochondrial membrane (reversible) | H2O [mitochondrial membrane] → H2O [cytoplasm] | several | - | - | -
carbon dioxide transport, cytoplasm-mitochondrial membrane (reversible) | carbon dioxide [mitochondrial membrane] → carbon dioxide [cytoplasm] | several | - | - | -
coenzyme A transport, mitochondrial membrane-cytoplasm (reversible) | coenzyme A [cytoplasm] → coenzyme A [mitochondrial membrane] | several | - | LEU5 [YHR002W] | -
H+ transport, mitochondrion-mitochondrial membrane (reversible) | H+ [mitochondrial membrane] → H+ [mitochondrion] | several | - | - | -
CMP transport, mitochondrion-mitochondrial membrane (reversible) | CMP [mitochondrial membrane] → CMP [mitochondrion] | several | - | RIM2 [YBR192W] | -
phosphate transport, mitochondrion-mitochondrial membrane (reversible) | phosphate [mitochondrial membrane] → phosphate [mitochondrion] | several | - | PIC2 [YER053C] or MIR1 [YJR077C] or DIC1 [YLR348C] | -
diphosphate transport, mitochondrion-mitochondrial membrane (reversible) | diphosphate [mitochondrial membrane] → diphosphate [mitochondrion] | several | - | - | -
Pyrophosphate transport in via proton symport (reversible) | diphosphate [cytoplasm] + 2 H+ [cytoplasm] → 2 H+ [extracellular] + diphosphate [extracellular] | several | - | - | -
AMP transport in/out via proton symport (reversible) | AMP [cytoplasm] + H+ [cytoplasm] → H+ [extracellular] + AMP [extracellular] | several | - | - | -
CMP transport in/out via proton symport (reversible) | CMP [cytoplasm] + H+ [cytoplasm] → H+ [extracellular] + CMP [extracellular] | several | - | - | -
phosphate transport (reversible) | phosphate [Golgi] → phosphate [cytoplasm] | several | - | - | -
UDP transport (reversible) | UDP [Golgi] → UDP [cytoplasm] | several | - | - | -
UDP transport (reversible) | UDP [nucleus] → UDP [cytoplasm] | several | - | - | -
ATP transport (reversible) | ADP [cytoplasm] + ATP [vacuole] → ATP [cytoplasm] + ADP [vacuole] | several | 2.7.4.6 | - | -
ATP transport (reversible) | ADP [cytoplasm] + ATP [endoplasmic reticulum membrane] → ATP [cytoplasm] + ADP [endoplasmic reticulum membrane] | several | 2.7.4.6 | - | -
O2 diffusion (reversible) | oxygen [mitochondrial intermembrane space] → oxygen [cytoplasm] | several | - | - | -
H+ diffusion (reversible) | H+ [mitochondrial intermembrane space] → H+ [cytoplasm] | several | - | - | -
hydrogen peroxide diffusion (reversible) | hydrogen peroxide [mitochondrial intermembrane space] → hydrogen peroxide [cytoplasm] | several | - | - | -
hydrogen peroxide diffusion (reversible) | hydrogen peroxide [mitochondrial intermembrane space] → hydrogen peroxide [mitochondrion] | several | - | - | -
NADPH passive transport (reversible) | NADPH [mitochondrial intermembrane space] → NADPH [cytoplasm] | several | - | - | -
holo_prot_A2P2R3_exchange | → holo_prot_A2P2R3 | cytoplasm | - | YMR084W | -
holo_prot_O13525_exchange | → holo_prot_O13525 | cytoplasm | - | COQ4 [YDR204W] | -
holo prot P00044 exchange | → apo_prot_P00044 | cytoplasm | - | CYC1 [YJR048W] | -
holo prot P00045 exchange | → apo_prot_P00045 | cytoplasm | - | CYC7 [YEL039C] | -
apo_prot_P00045 translocation | apo_prot_P00045 [cytoplasm] + 0.00497222 holo_prot_P07213 [mitochondrial outer membrane] + 0.00994444 holo_prot_P23644 [mitochondrial outer membrane] + 0.00994444 holo_prot_P33448 [mitochondrial outer membrane] + 0.00497222 holo_prot_P35180 [mitochondrial outer membrane] + 0.00994444 holo_prot_P49334 [mitochondrial outer membrane] + 0.00994444 holo_prot_P53507 [mitochondrial outer membrane] + 0.00994444 holo_prot_P80967 [mitochondrial outer membrane] → apo prot P00045 [mitochondrial intermembrane space] | several | - | - | -
holo_prot_P00127_exchange | → holo_prot_P00127 | cytoplasm | - | QCR6 [YFR033C] | -
holo_prot_P00128_exchange | → holo_prot_P00128 | cytoplasm | - | QCR7 [YDR529C] | -
holo prot P00163 exchange | → apo_prot_P00163 | mitochondrion | - | COB [Q0105] | -
holo prot P00175 exchange | → apo_prot_P00175 | cytoplasm | - | CYB2 [YML054C] | -
holo_prot_P00330_exchange | → holo_prot_P00330 | cytoplasm | - | ADH1 [YOL086C] | -